# RNA processing > mRNA silencing

Organism: Beta vulgaris subsp. vulgaris
Source: MapMan bin assignment (MapMan store resource 534)

RNA processing > mRNA silencing > transacting siRNA pathway (9):
bv2_030230_aisi, bv4_074820_jchq, bv4_077580_ghfm, bv5_109930_mrpd, bv5_124940_kzus, bv5_124950_xnwy, bv6_153270_sitd, bv8_192570_gzdk, bv8_192580_zyne

RNA processing > mRNA silencing > miRNA pathway (40):
- bv2_032720_qdmu
- bv6_127380_zpdy
- bv4_091610_ncoe
- bv5_102250_ufto
- bv5_112370_axtr
- bv3_050000_sanj
- bv2_042750_xhgx
- bv1_003760_tkgz
- bv9_211340_ymuh
- bv4_080510_nfuy
- bv9_218630_cejp
- bv5_099590_fqjf
- bv2_043110_mejp
- bv8_195430_rtxi
- bv_013940_yeqs
- bv3_051640_yakw
- bv3_052390_txye
- bv6_130970_ofdr
- bv1_008680_rczr
- bv5_123360_nspu
- bv9_207820_hxjx
- bv4_082770_xszq
- bv5_127050_zkxd
- bv2_031380_gjas
- bv5_116490_hjuo
- bv8_187790_nfjh
- bv5_114360_rnau
- bv6_134840_ncxo
- bv7_171790_hnfj
- bv1_021550_qdim
- bv1_003300_gwyi
- bv4_076390_qtye
- bv6_134480_tpwm
- bv3_056420_qxch
- bv4_082660_hjak
- bv1_001910_imjw
- bv7_157350_uzsr
- bv1_019510_kmcw
- bv8_195290_rsmg
- bv2_025420_axky

Identifier: 16.5
Parent bin: RNA processing
Child terms with annotated genes: RNA processing > mRNA silencing > transacting siRNA pathway (9); RNA processing > mRNA silencing > miRNA pathway (40)
